# Hectd3
Organism: Rattus norvegicus (translated from human by orthology)
Evidence: text mining, prediction, high-throughput screens or automatic expansion of pathway diagrams; not curated as such by hand
Identifier: F1LVZ9

Text-mined or predicted regulation:
E2f4 regulates transcription of Hectd3 [ARACNe-GTEx, HTRIdb, PAZAR, DoRothEA confidence D; PMID 17531812]
Transcription factors without a cited paper, each regulates transcription of Hectd3: Egr1, Ets1, Hnf4a, Mitf [PAZAR, DoRothEA confidence D]; Tal1 [ENCODE-proximal]